# Monobactam biosynthesis - Fusobacterium varium
KEGG pathway fva00261
Organism: Fusobacterium varium (Prokaryotes > Bacteria > Fusobacteriota > Fusobacterium)
Derived from the reference map by orthology, which does not show that the pathway is active here.
Class: Metabolism > Biosynthesis of other secondary metabolites

[Reactions]
* L-Aspartate => 4-Phospho-L-aspartate. ATP + L-Aspartate <=> ADP + 4-Phospho-L-aspartate (R00480, EC 2.7.2.4). Catalysed by aspartate kinase: yclM (FV113G1_16240), lysC (FV113G1_08700).
* Pyruvate + L-Aspartate 4-semialdehyde => (2S,4S)-4-Hydroxy-2,3,4,5-tetrahydrodipicolinate. L-Aspartate 4-semialdehyde + Pyruvate <=> (2S,4S)-4-Hydroxy-2,3,4,5-tetrahydrodipicolinate + H2O (R10147, EC 4.3.3.7). Catalysed by 4-hydroxy-tetrahydrodipicolinate synthase: FV113G1_29420, FV113G1_08690.
* (2S,4S)-4-Hydroxy-2,3,4,5-tetrahydrodipicolinate => 2,3,4,5-Tetrahydrodipicolinate. 2,3,4,5-Tetrahydrodipicolinate + NAD+ + H2O <=> (2S,4S)-4-Hydroxy-2,3,4,5-tetrahydrodipicolinate + NADH + H+ (R04198, EC 1.17.1.8). Catalysed by 4-hydroxy-tetrahydrodipicolinate reductase: dapB (FV113G1_08680).
* (2S,4S)-4-Hydroxy-2,3,4,5-tetrahydrodipicolinate => 2,3,4,5-Tetrahydrodipicolinate. 2,3,4,5-Tetrahydrodipicolinate + NADP+ + H2O <=> (2S,4S)-4-Hydroxy-2,3,4,5-tetrahydrodipicolinate + NADPH + H+ (R04199, EC 1.17.1.8). Catalysed by 4-hydroxy-tetrahydrodipicolinate reductase: dapB.
* (S)-4-Hydroxymandelate => 4-Hydroxyphenylglyoxylate. (S)-4-Hydroxymandelate + Oxygen <=> 4-Hydroxyphenylglyoxylate + Hydrogen peroxide (R06633, EC 1.1.3.46). Catalysed by 4-hydroxymandelate oxidase: FV113G1_10750.

[Other genes on the map]
* asd (FV113G1_16250): aspartate-semialdehyde dehydrogenase [K00133; EC 1.2.1.11]
